MapMan bin: Protein homeostasis > ubiquitin-proteasome system > N-degron pathways > Pro/N-degron pathway > GID ubiquitination complex > component GID5
Species: Setaria italica
Database: MapMan bin assignment (PLAZA 5.0)
Identifier: 19.2.1.3.1.5
Parent bin: Protein homeostasis > ubiquitin-proteasome system > N-degron pathways > Pro/N-degron pathway > GID ubiquitination complex

Genes assigned to this bin (1):
- Seita.8G209400
